Ribosome 50S subunit in Allobaculum mucilyticum 128

Genome GCF_022701195.1 (Erysipelotrichia); 31 of 33 orthologous groups present.

- RplA, Ribosomal protein L1 (COG0081): KWG62_RS07925 (WP_230228237.1, 227 aa)
- RplB, Ribosomal protein L2 (COG0090): KWG62_RS08020 (WP_230226617.1, 277 aa)
- RplC, Ribosomal protein L3 (COG0087): KWG62_RS08005 (WP_230226614.1, 229 aa)
- RplD, Ribosomal protein L4 (COG0088): KWG62_RS08010 (WP_230226615.1, 209 aa)
- RplE, Ribosomal protein L5 (COG0094): KWG62_RS08065 (WP_230226626.1, 180 aa)
- RplF, Ribosomal protein L6P/L9E (COG0097): KWG62_RS08080 (WP_230226629.1, 181 aa)
- RplI, Ribosomal protein L9 (COG0359): KWG62_RS09085 (WP_230226490.1, 150 aa)
- RplJ, Ribosomal protein L10 (COG0244): KWG62_RS07930 (WP_230228239.1, 173 aa)
- RplK, Ribosomal protein L11 (COG0080): KWG62_RS07920 (WP_230228235.1, 142 aa)
- RplL, Ribosomal protein L7/L12 (COG0222): KWG62_RS07935 (WP_230228241.1, 123 aa)
- RplM, Ribosomal protein L13 (COG0102): KWG62_RS08215 (WP_230227171.1, 145 aa)
- RplN, Ribosomal protein L14 (COG0093): KWG62_RS08055 (WP_230226624.1, 122 aa)
- RplO, Ribosomal protein L15 (COG0200): KWG62_RS08095 (WP_230226632.1, 145 aa)
- RplP, Ribosomal protein L16/L10AE (COG0197): KWG62_RS08040 (WP_230226621.1, 138 aa)
- RplQ, Ribosomal protein L17 (COG0203): KWG62_RS08130 (WP_230226638.1, 120 aa)
- RplR, Ribosomal protein L18 (COG0256): KWG62_RS08085 (WP_230226630.1, 118 aa)
- RplS, Ribosomal protein L19 (COG0335): KWG62_RS10340 (WP_230226964.1, 116 aa)
- RplT, Ribosomal protein L20 (COG0292): KWG62_RS01635 (WP_230226325.1, 120 aa)
- RplU, Ribosomal protein L21 (COG0261): KWG62_RS10660 (WP_230226137.1, 100 aa)
- RplV, Ribosomal protein L22 (COG0091): KWG62_RS08030 (WP_230226619.1, 111 aa)
- RplW, Ribosomal protein L23 (COG0089): KWG62_RS08015 (WP_230226616.1, 97 aa)
- RplX, Ribosomal protein L24 (COG0198): KWG62_RS08060 (WP_230226625.1, 110 aa)
- RpmA, Ribosomal protein L27 (COG0211): KWG62_RS10670 (WP_230226139.1, 94 aa)
- RpmB, Ribosomal protein L28 (COG0227): KWG62_RS12815 (WP_230225691.1, 63 aa)
- RpmC, Ribosomal protein L29 (COG0255): KWG62_RS08045 (WP_230226622.1, 63 aa)
- RpmE, Ribosomal protein L31 (COG0254): KWG62_RS06325 (WP_230225748.1, 71 aa)
- RpmF, Ribosomal protein L32 (COG0333): KWG62_RS10770 (WP_230226851.1, 60 aa)
- RpmG, Ribosomal protein L33 (COG0267): KWG62_RS11480 (WP_230225802.1, 49 aa), KWG62_RS11785 (WP_230226923.1, 49 aa)
- RpmH, Ribosomal protein L34 (COG0230): KWG62_RS06225 (WP_230225730.1, 44 aa)
- RpmI, Ribosomal protein L35 (COG0291): KWG62_RS01640 (WP_230226326.1, 64 aa)
- RpmJ, Ribosomal protein L36 (COG0257): KWG62_RS08110 (WP_075819078.1, 37 aa)
Not found in this genome: RplY (COG1825), RpmD (COG1841)
